AGORA2 Bacteroides caccae ERR1022396: O-glycan degradation
Organism: Bacteroides caccae ERR1022396
15 reactions.

1. Beta-galactosidase, mucin-type O-glycans, extracellular, periplasmatic
   F1alpha + H2O -> Core 6 + D-Galactose  (periplasm)

2. N-acetylglucosaminidase, mucin-type O-glycans, extracellular, periplasmatic
   Core 6 + H2O -> Tn antigen + N-acetyl-D-glucosamine  (periplasm)

3. N-acetylgalactosaminidase, mucin-type O-glycans, extracellular, periplasmatic
   Tn antigen + H2O -> protein-linked serine or threonine residue (O-glycosylation site) + N-acetyl-D-galactosamine  (periplasm)

4. Beta-galactosidase, mucin-type O-glycans, extracellular, periplasmatic
   Core 8 + H2O -> Tn antigen + D-Galactose  (periplasm)

5. N-acetylgalactosaminidase, mucin-type O-glycans, extracellular, periplasmatic
   Core 5 + H2O -> Tn antigen + N-acetyl-D-galactosamine  (periplasm)

6. N-acetylgalactosaminidase, mucin-type O-glycans, extracellular, periplasmatic
   Core 7 + H2O -> Tn antigen + N-acetyl-D-galactosamine  (periplasm)

7. N-acetylglucosaminidase, mucin-type O-glycans, extracellular, periplasmatic
   GlcNAc-alpha-1,4-Core 2 + H2O -> N-acetyl-D-glucosamine + Core 2  (periplasm)

8. N-acetylglucosaminidase, mucin-type O-glycans, extracellular, periplasmatic
   Core 2 + H2O -> T antigen (core 1) + N-acetyl-D-glucosamine  (periplasm)

9. Beta-galactosidase, mucin-type O-glycans, extracellular, periplasmatic
   T antigen (core 1) + H2O -> Tn antigen + D-Galactose  (periplasm)

10. N-acetylglucosaminidase, mucin-type O-glycans, extracellular, periplasmatic
   GlcNAc-alpha-1,4-Core 1 + H2O -> T antigen (core 1) + N-acetyl-D-glucosamine  (periplasm)

11. N-acetylglucosaminidase, mucin-type O-glycans, extracellular, periplasmatic
   Core 4 + H2O -> N-acetyl-D-glucosamine + Core 3  (periplasm)

12. N-acetylglucosaminidase, mucin-type O-glycans, extracellular, periplasmatic
   Core 3 + H2O -> Tn antigen + N-acetyl-D-glucosamine  (periplasm)

13. Sialidase, mucin-type O-glycans, extracellular, periplasmatic
   H2O + sialyl-Tn antigen -> Tn antigen + N-acetylneuraminate  (periplasm)

14. Sialidase, mucin-type O-glycans, extracellular, periplasmatic
   disialyl-T antigen + H2O -> N-acetylneuraminate + sialyl-T antigen  (periplasm)

15. Sialidase, mucin-type O-glycans, extracellular, periplasmatic
   H2O + sialyl-T antigen -> T antigen (core 1) + N-acetylneuraminate  (periplasm)